Pathway: RNA polymerase - Sitophilus oryzae (rice weevil)
KEGG pathway soy03020
Organism: Sitophilus oryzae (rice weevil) (Eukaryotes > Animals > Insects > Coleoptera)
Projected from a reference pathway through KEGG orthologs, so not all of it need apply to this organism.
Class: Genetic Information Processing > Transcription

Genes:
RpII140 (115884804): DNA-directed RNA polymerase II subunit RPB2 [K03010; EC 2.7.7.6]
115885360: DNA-directed RNA polymerase II subunit RPB1-like [K03006; EC 2.7.7.6]
115885415: DNA-directed RNA polymerase II subunit RPB1-like [K03006; EC 2.7.7.6]
RpII33 (115878889): DNA-directed RNA polymerase II subunit RPB3 [K03011]
Rpb11 (115886566): DNA-directed RNA polymerase II subunit RPB11 [K03008]
Ada2a (115877497): transcriptional adapter 2A [K03012]
Polr2D (115877601): DNA-directed RNA polymerase II subunit RPB4 [K03012]
Rpb7 (115875173): DNA-directed RNA polymerase II subunit RPB7 [K03015]
RpII15 (115888662): DNA-directed RNA polymerase II subunit RPB9 [K03017]
115875014: uncharacterized protein LOC115875014 [K21987]
RpIII128 (115875411): DNA-directed RNA polymerase III subunit RPC2 [K03021; EC 2.7.7.6]
115886312: DNA-directed RNA polymerase III subunit RPC2-like [K03021; EC 2.7.7.6]
Polr3A (115883602): DNA-directed RNA polymerase III subunit RPC1 isoform X1 [K03018; EC 2.7.7.6]
l(2)37Cg (115891493): probable DNA-directed RNA polymerases I and III subunit RPAC2 [K03020]
Polr1C (115887279): DNA-directed RNA polymerases I and III subunit RPAC1 [K03027]
Polr3C (115874536): DNA-directed RNA polymerase III subunit RPC3 [K03023]
115875051: DNA-directed RNA polymerase III subunit RPC4-like [K03026]
115877291: DNA-directed RNA polymerase III subunit RPC5-like isoform X1 [K14721]
115888257: DNA-directed RNA polymerase III subunit RPC5-like [K14721]
Polr3F (115877240): probable DNA-directed RNA polymerase III subunit RPC6 [K03025]
Polr3G (115874516): DNA-directed RNA polymerase III subunit RPC7-like [K03024]
Polr3H (115883561): DNA-directed RNA polymerase III subunit RPC8 [K03022]
Polr3I (115874343): DNA-directed RNA polymerase III subunit RPC9 [K25304]
Polr3K (115878223): DNA-directed RNA polymerase III subunit RPC10 [K03019]
RpI135 (115878550): DNA-directed RNA polymerase I subunit RPA2 [K03002; EC 2.7.7.6]
RpI1 (115888637): DNA-directed RNA polymerase I subunit RPA1 [K02999; EC 2.7.7.6]
RpI12 (115890896): DNA-directed RNA polymerase I subunit RPA12 [K03000]
Polr1F (115875509): DNA-directed RNA polymerase I subunit RPA43 [K03004]
115887390: uncharacterized protein LOC115887390 [K03005]
Rpb5 (115878331): DNA-directed RNA polymerases I, II, and III subunit RPABC1 [K03013]
115881755: DNA-directed RNA polymerases I, II, and III subunit RPABC2-like [K03014]
115886409: DNA-directed RNA polymerases I, II, and III subunit RPABC2-like [K03014]
Rpb8 (115878352): DNA-directed RNA polymerases I, II, and III subunit RPABC3 isoform X1 [K03016]
